A KEGG organism pathway
Organism: Rhizobium rhizogenes K84 (Prokaryotes > Bacteria > Alphaproteobacteria > Rhizobium)
The steps and any description are KEGG's general ones. This genome's genes are matched to them by orthology.

[Reaction sequence 1 (genes listed for only part of it)]
Step 1: GTP => 2,5-Diamino-6-(5-phospho-D-ribosylamino)pyrimidin-4(3H)-one. GTP + 4 H2O <=> Formate + 2,5-Diamino-6-(5-phospho-D-ribosylamino)pyrimidin-4(3H)-one + 2 Orthophosphate (R00425, EC 3.5.4.25). Catalysed by 3,4-dihydroxy 2-butanone 4-phosphate synthase / GTP cyclohydrolase II: ribA (Arad_1211).
Step 2: 2,5-Diamino-6-(5-phospho-D-ribosylamino)pyrimidin-4(3H)-one => 5-Amino-6-(5'-phosphoribosylamino)uracil. 2,5-Diamino-6-(5-phospho-D-ribosylamino)pyrimidin-4(3H)-one + H2O <=> 5-Amino-6-(5'-phosphoribosylamino)uracil + Ammonia (R03459, EC 3.5.4.26). Catalysed by diaminohydroxyphosphoribosylaminopyrimidine deaminase / 5-amino-6-(5-phosphoribosylamino)uracil reductase: ribD (Arad_1754).
Step 3: 5-Amino-6-(5'-phosphoribosylamino)uracil => 5-Amino-6-(5'-phospho-D-ribitylamino)uracil. 5-Amino-6-(5'-phospho-D-ribitylamino)uracil + NADP+ <=> 5-Amino-6-(5'-phosphoribosylamino)uracil + NADPH + H+ (R03458, EC 1.1.1.193). Catalysed by diaminohydroxyphosphoribosylaminopyrimidine deaminase / 5-amino-6-(5-phosphoribosylamino)uracil reductase: ribD.
Step 4: 5-Amino-6-(5'-phospho-D-ribitylamino)uracil => 5-Amino-6-(1-D-ribitylamino)uracil. Reaction R07280. No gene is listed for this step.
Step 5: New starting compound: D-Ribulose 5-phosphate => L-3,4-Dihydroxybutan-2-one 4-phosphate. D-Ribulose 5-phosphate <=> L-3,4-Dihydroxybutan-2-one 4-phosphate + Formate (R07281, EC 4.1.99.12). Catalysed by 3,4-dihydroxy 2-butanone 4-phosphate synthase / GTP cyclohydrolase II: ribA.
Step 6: 5-Amino-6-(1-D-ribitylamino)uracil + L-3,4-Dihydroxybutan-2-one 4-phosphate => 6,7-Dimethyl-8-(D-ribityl)lumazine. 5-Amino-6-(1-D-ribitylamino)uracil + L-3,4-Dihydroxybutan-2-one 4-phosphate <=> 6,7-Dimethyl-8-(D-ribityl)lumazine + 2 H2O + Orthophosphate (R04457, EC 2.5.1.78). Catalysed by 6,7-dimethyl-8-ribityllumazine synthase: ribH (Arad_1760), ribH2 (Arad_3053).
Step 7: 6,7-Dimethyl-8-(D-ribityl)lumazine => Riboflavin. 2 6,7-Dimethyl-8-(D-ribityl)lumazine <=> Riboflavin + 5-Amino-6-(1-D-ribitylamino)uracil (R00066, EC 2.5.1.9). Catalysed by riboflavin synthase: ribE (Arad_1755).
Step 8: Riboflavin => FMN. ATP + Riboflavin <=> ADP + FMN (R00549, EC 2.7.1.26). Catalysed by riboflavin kinase / FMN adenylyltransferase: ribF (Arad_1072).
Step 9: FMN => FAD. ATP + FMN <=> Diphosphate + FAD (R00161, EC 2.7.7.2). Catalysed by riboflavin kinase / FMN adenylyltransferase: ribF.

[Further reactions]
* FMN => Riboflavin. FMN + H2O <=> Riboflavin + Orthophosphate (R00548, EC 3.1.3.2). Catalysed by acid phosphatase (class A): Arad_1623.
* FMN => Reduced FMN. Reduced FMN + NAD+ <=> FMN + NADH + H+ (R05705, EC 1.5.1.36). Catalysed by flavin-dependent trigonelline monooxygenase, reductase component: Arad_9726.
* Reduced FMN => Dimethylbenzimidazole. Reduced FMN + Oxygen <=> Dimethylbenzimidazole + D-Erythrose 4-phosphate + H2O (R09083, EC 1.13.11.79). Catalysed by 5,6-dimethylbenzimidazole synthase: Arad_3252.
* FMN => Reduced FMN. Reduced FMN + NADP+ <=> FMN + NADPH + H+ (R05706, EC 1.5.1.38). Catalysed by FMN reductase: Arad_7170, Arad_8864.
* FAD => FADH2. FADH2 + NAD+ <=> FAD + NADH + H+ (R09748, EC 1.5.1.36). Catalysed by flavin-dependent trigonelline monooxygenase, reductase component: Arad_9726.
* Prenol => Dimethylallyl phosphate. Prenol + ATP <=> Dimethylallyl phosphate + ADP (R12897, EC 2.7.1.-). Catalysed by hydroxyethylthiazole kinase: thiM (Arad_9219).

This pathway is Riboflavin metabolism - Rhizobium rhizogenes K84.
KEGG pathway ara00740
Class: Metabolism > Metabolism of cofactors and vitamins
